MapMan bin: Protein translocation > endoplasmic reticulum > GET post-translational insertion system > GET4-GET5 scaffold subcomplex > component SGT2
Species: Saccharum spontaneum
Database: MapMan bin assignment (PLAZA 5.0)
Identifier: 23.3.2.3.2
Parent bin: Protein translocation > endoplasmic reticulum > GET post-translational insertion system > GET4-GET5 scaffold subcomplex

Genes assigned to this bin (2):
- Sspon.05G0000170-2D
- Sspon.05G0000170-1A
